# Solute transport > carrier-mediated transport > CDF superfamily

Organism: Glycine max
Source: MapMan bin assignment (PLAZA 5.0)

Solute transport > carrier-mediated transport > CDF superfamily > CaCA family (31):
- Glyma.12G228032
- LOC100801583 (cation/calcium exchanger 4)
- LOC100787016 (cation/calcium exchanger 2)
- LOC100809896 (sodium/calcium exchanger NCL)
- LOC100818583 (cation/calcium exchanger 1)
- LOC100775437 (cation/calcium exchanger 5)
- LOC100775769 (vacuolar cation/proton exchanger 5)
- LOC100792839 (magnesium/proton exchanger)
- LOC100802344 (vacuolar cation/proton exchanger 3)
- Glyma.12G227966
- LOC100792408 (vacuolar cation/proton exchanger 2)
- Glyma.11G178700
- LOC100799062 (sodium/calcium exchanger NCL2)
- LOC100806000 (vacuolar cation/proton exchanger 3)
- LOC100796101 (cation/calcium exchanger 4-like)
- LOC100799808 (vacuolar cation/proton exchanger 5)
- LOC100813848 (cation/calcium exchanger 2)
- LOC100799276 (vacuolar cation/proton exchanger 5)
- LOC100778821 (vacuolar cation/proton exchanger 3)
- LOC100800452 (sodium/calcium exchanger NCL2)
- LOC100811635 (cation/calcium exchanger 1)
- LOC100804380 (vacuolar cation/proton exchanger 2)
- LOC100779440 (vacuolar cation/proton exchanger 3)
- LOC100816231 (vacuolar cation/proton exchanger 3)
- LOC100782052 (vacuolar cation/proton exchanger 3)
- Glyma.04G210900
- LOC100798009 (sodium/calcium exchanger NCL2)
- Glyma.03G058500
- LOC100797538 (vacuolar cation/proton exchanger 3)
- LOC100819204 (cation/calcium exchanger 1)
- LOC100816844 (vacuolar cation/proton exchanger 3)

Solute transport > carrier-mediated transport > CDF superfamily > CDF family (25):
- Glyma.02G237633
- Glyma.08G102000
- Glyma.08G164666
- Glyma.14G019600
- Glyma.19G150000
- LOC100776339 (metal tolerance protein 11)
- LOC100777590 (metal tolerance protein B)
- LOC100783643 (metal tolerance protein C2)
- LOC100785952 (cation efflux family protein)
- LOC100787366 (metal tolerance protein 4)
- LOC100789520 (metal tolerance protein B)
- LOC100790458 (cation efflux superfamily protein)
- LOC100791229 (metal tolerance protein 5-like)
- LOC100794876 (metal tolerance protein 1-like)
- LOC100796505 (metal tolerance protein 2)
- LOC100797536 (metal tolerance protein 10)
- LOC100802103 (metal tolerance protein 4)
- LOC100802157 (metal tolerance protein 10)
- LOC100803531 (metal tolerance protein 10)
- LOC100805118 (metal tolerance protein 10)
- LOC100809496 (metal tolerance protein C2)
- LOC100811575 (metal tolerance protein 9)
- LOC100811927 (metal tolerance protein 2)
- LOC100812806 (metal tolerance protein C4-like)
- LOC100820261 (metal tolerance protein C4)

Identifier: 24.2.9
Parent bin: Solute transport > carrier-mediated transport
Child terms with annotated genes: Solute transport > carrier-mediated transport > CDF superfamily > CaCA family (31); Solute transport > carrier-mediated transport > CDF superfamily > CDF family (25)
